A KEGG organism pathway
Organism: Nakamurella antarctica (Prokaryotes > Bacteria > Actinomycetota > Nakamurella)
Derived from the reference map by orthology, which does not show that the pathway is active here.
Only part of this genome's gene assignments is listed here.

Reactions
- 2,5-Dichloro-carboxymethylenebut-2-en-4-olide => 2,5-Dichloro-4-oxohex-2-enedioate. 2,5-Dichloro-carboxymethylenebut-2-en-4-olide + H2O <=> 2,5-Dichloro-4-oxohex-2-enedioate (R06835, EC 3.1.1.45). Catalysed by carboxymethylenebutenolidase: EH165_01715.
- cis-2-Chloro-4-carboxymethylenebut-2-en-1,4-olide => 2-Chloromaleylacetate. cis-2-Chloro-4-carboxymethylenebut-2-en-1,4-olide + H2O <=> 2-Chloromaleylacetate (R05511, EC 3.1.1.45). Catalysed by carboxymethylenebutenolidase: EH165_01715.
- trans-4-Carboxymethylenebut-2-en-4-olide => 2-Maleylacetate. trans-4-Carboxymethylenebut-2-en-4-olide + H2O <=> 2-Maleylacetate (R06838, EC 3.1.1.45). Catalysed by carboxymethylenebutenolidase: EH165_01715.
- cis-4-Carboxymethylenebut-2-en-4-olide => 2-Maleylacetate. cis-4-Carboxymethylenebut-2-en-4-olide + H2O <=> 2-Maleylacetate (R03893, EC 3.1.1.45). Catalysed by carboxymethylenebutenolidase: EH165_01715.
- Protoanemonin => cis-Acetylacrylate. Protoanemonin + H2O <=> cis-Acetylacrylate (R05510, EC 3.1.1.45). Catalysed by carboxymethylenebutenolidase: EH165_01715.
- 2,3,5-Trichlorodienelactone => 2,3,5-Trichloromaleylacetate. 2,3,5-Trichlorodienelactone + H2O <=> 2,3,5-Trichloromaleylacetate (R09136, EC 3.1.1.45). Catalysed by carboxymethylenebutenolidase: EH165_01715.

Name of this pathway: Chlorocyclohexane and chlorobenzene degradation - Nakamurella antarctica
KEGG pathway nak00361
Class: Metabolism > Xenobiotics biodegradation and metabolism
